# Mismatch repair - Penicillium rubens
KEGG pathway pcs03430
Organism: Penicillium rubens (Eukaryotes > Fungi > Ascomycetes > Eurotiomycetes)
Projected from a reference pathway through KEGG orthologs, so not all of it need apply to this organism.
Class: Genetic Information Processing > Replication and repair

## Genes
- N7525_006644: uncharacterized protein [K02327; EC 2.7.7.7]
- N7525_003427: uncharacterized protein [K02328]
- N7525_006640: uncharacterized protein [K03504]
- N7525_006515: uncharacterized protein [K03505]
- N7525_000515: uncharacterized protein [K03657; EC 5.6.2.4]
- N7525_010779: uncharacterized protein [K04802]
- N7525_007725: uncharacterized protein [K07466]
- N7525_007149: uncharacterized protein [K08734]
- N7525_006375: uncharacterized protein [K10739]
- N7525_008850: XPG/RAD2 endonuclease [K10746; EC 3.1.-.-]
- N7525_003794: uncharacterized protein [K10747; EC 6.5.1.1, 6.5.1.6, 6.5.1.7]
- N7525_009831: uncharacterized protein [K10754]
- N7525_002069: uncharacterized protein [K10755]
- N7525_009151: uncharacterized protein [K10755]
- N7525_007989: uncharacterized protein [K10756]
- N7525_009834: uncharacterized protein [K10756]
